7,8-dihydroneopterin triphosphate biosynthesis in Nesterenkonia alkaliphila

Class: Cofactor biosynthesis. Proteins placed by automatic annotation (unreviewed entries).

Sub-pathway: 7,8-dihydroneopterin triphosphate from GTP
Step 1 of 1: GTP cyclohydrolase I (EC 3.5.4.16). Genes: folE (GNZ21_06990, A0A7K1UI06)
  GTP + H2O = 7,8-dihydroneopterin 3'-triphosphate + formate + H(+) [RHEA:17473]
